Neuroactive ligand signaling - Glycine soja (wild soybean)
KEGG pathway gsj04082
Organism: Glycine soja (wild soybean) (Eukaryotes > Plants > Eudicots > Pea family)
Genes are placed on KEGG's reference pathway by orthology. The organism may not use every step.
Class: Environmental Information Processing > Signaling molecules and interaction

Interactions and regulation (reference wiring, genes placed by orthology):
  4-Aminobutanoate is linked to 114369875 [SLC32A] group (114369875 [SLC32A], 114369921 [SLC32A], 114370949 [SLC32A], 114373756 [SLC32A], 114374198 [SLC32A], 114391235 [SLC32A], 114392582 [SLC32A], 114394877 [SLC32A], 114394967 [SLC32A], 114399630 [SLC32A], 114402737 [SLC32A], 114403194 [SLC32A], 114424584 [SLC32A], 114425591 [SLC32A]) (relation type not given).
  Glycine is linked to 114369875 [SLC32A] group (relation type not given).

Genes:
  114369875: amino acid transporter AVT1C-like [K15015]
  114369921: amino acid transporter AVT1A-like [K15015]
  114370949: amino acid transporter AVT1C-like [K15015]
  114373756: amino acid transporter AVT1I-like [K15015]
  114374198: amino acid transporter AVT1I-like [K15015]
  114391235: amino acid transporter AVT1C-like isoform X1 [K15015]
  114392582: amino acid transporter AVT1A-like isoform X1 [K15015]
  114394877: amino acid transporter AVT1I-like [K15015]
  114394967: amino acid transporter AVT1I-like [K15015]
  114399630: amino acid transporter AVT1A-like [K15015]
  114402737: amino acid transporter AVT1I-like isoform X1 [K15015]
  114403194: amino acid transporter AVT1C-like [K15015]
  114424584: amino acid transporter AVT1A-like isoform X1 [K15015]
  114425591: amino acid transporter AVT1I-like isoform X1 [K15015]
